MapMan bin: Plant reproduction > flowering > flowering modulation
Species: Marchantia polymorpha
Database: MapMan bin assignment (MapMan store resource 538)
Identifier: 28.1.3
Parent bin: Plant reproduction > flowering
Child terms with annotated genes: Plant reproduction > flowering > flowering modulation > FRI-C transcription effector complex (2)

Plant reproduction > flowering > flowering modulation > FRI-C transcription effector complex (2):
mapoly0005s0067, mapoly0070s0095
